Bacterial chemotaxis - Pseudomonas bambusae
KEGG pathway pbab02030
Organism: Pseudomonas bambusae (Prokaryotes > Bacteria > other Gammaproteobacteria > Pseudomonas)
Genes are placed on KEGG's reference pathway by orthology. The organism may not use every step.
Only part of this genome's gene assignments is listed here.
Class: Cellular Processes > Cell motility

[Interactions and regulation (reference wiring, genes placed by orthology)]
AAEO81_14625 [cheB] activates and inhibits AAEO81_19490 [mcp] by demethylation.

[Genes]
fliM (AAEO81_21590): flagellar motor switch protein FliM [K02416]
AAEO81_19490: methyl-accepting chemotaxis protein [K03406]
AAEO81_14625: chemotaxis protein CheB [K03412; EC 3.1.1.61, 3.5.1.44]
AAEO81_21530: protein phosphatase CheZ [K03414]
